Organism: Deinococcus grandis. Proteins placed by automatic annotation (unreviewed entries).

Sub-pathway: (R)-pantoate from 3-methyl-2-oxobutanoate
Step 1 of 2: 3-methyl-2-oxobutanoate hydroxymethyltransferase (EC 2.1.2.11). Genes: panB (DEIGR_100343, A0A100HGN5)
  (6R)-5,10-methylene-5,6,7,8-tetrahydrofolate + 3-methyl-2-oxobutanoate + H2O = 2-dehydropantoate + (6S)-5,6,7,8-tetrahydrofolate [RHEA:11824]

Sub-pathway: beta-alanine from L-aspartate
Step 1 of 1: aspartate 1-decarboxylase (EC 4.1.1.11). Genes: panD (DEIGR_101191, A0A117DN69)
  L-aspartate + H(+) = beta-alanine + CO2 [RHEA:19497]

Sub-pathway: (R)-pantothenate from (R)-pantoate and beta-alanine
Step 1 of 1: pantoate--beta-alanine ligase (AMP-forming) (EC 6.3.2.1). Genes: panC (DEIGR_101728, A0A100HJ50)
  (R)-pantoate + beta-alanine + ATP = (R)-pantothenate + AMP + diphosphate + H(+) [RHEA:10912]

Pathway: (R)-pantothenate biosynthesis (cofactor biosynthesis) in Deinococcus grandis.
